NAD(+) biosynthesis in Bartonella grahamii as4aup

Class: Cofactor biosynthesis. Proteins placed by automatic annotation (unreviewed entries).

Sub-pathway: nicotinate D-ribonucleotide from nicotinate
Step 1 of 1: nicotinate phosphoribosyltransferase (EC 6.3.4.21). Genes: pncB (Bgr_00820, C6ABA1)
  5-phospho-alpha-D-ribose 1-diphosphate + nicotinate + ATP + H2O = nicotinate beta-D-ribonucleotide + ADP + phosphate + diphosphate [RHEA:36163]

Sub-pathway: deamido-NAD(+) from nicotinate D-ribonucleotide
Step 1 of 1: nicotinate-nucleotide adenylyltransferase (EC 2.7.7.18). Genes: nadD (Bgr_01680, C6ABH1)
  nicotinate beta-D-ribonucleotide + ATP + H(+) = deamido-NAD(+) + diphosphate [RHEA:22860]

Sub-pathway: NAD(+) from deamido-NAD(+) (L-Gln route)
Step 1 of 1: NAD(+) synthase (glutamine-hydrolyzing) (EC 6.3.5.1). Genes: nadE (Bgr_07300, C6ACX7)
  deamido-NAD(+) + L-glutamine + ATP + H2O = L-glutamate + AMP + diphosphate + NAD(+) + H(+) [RHEA:24384]
